Starch and sucrose metabolism in Eubacterium rectale ATCC 33656
Subsystem of AGORA2 Eubacterium rectale ATCC 33656, a genome-scale metabolic model of Eubacterium rectale ATCC 33656, version 2.01. It holds 31 reactions and 15 genes.

reaction | equation | compartment | EC | gene rule | PMID
AMY1e: Alpha-Amylase, Extracellular (Strch1 -> Strch2) | 8 H2O + starch, structure 1 (1,6-{7[1,4-Glc], 4[1,4-Glc]}) -> 8 D-glucose + starch, structure 2 (1,6-{2[1,4-Glc], [1,4-Glc]}) | extracellular space | - | - | -
O16G2e: Oligo-1, 6-Glucosidase (Strch2 ->Strch3), Extracellular | H2O + starch, structure 2 (1,6-{2[1,4-Glc], [1,4-Glc]}) -> D-glucose + Maltose | extracellular space | - | - | -
AMY2e: Alpha-Amylase, Extracellular (Glygn2 -> Glygn4) | glycogen, structure 2 (glycogenin-1,6-{7[1,4-Glc], 4[1,4-Glc]}) + 8 H2O -> 8 D-glucose + glycogen, structure 4 (glycogenin-1,6-{2[1,4-Glc], [1,4-Glc]}) | extracellular space | - | - | -
O16G1e: Oligo-1, 6-Glucosidase (Glygn4 -> Glygn5), Extracellular | glycogen, structure 4 (glycogenin-1,6-{2[1,4-Glc], [1,4-Glc]}) + H2O -> D-glucose + glycogen, structure 5 (glycogenin-2[1,4-Glc]) | extracellular space | - | - | -
GAMYe: Glucoamylase, Extracellular (Glygn5 -> Malt) | glycogen, structure 5 (glycogenin-2[1,4-Glc]) + H2O -> Tyr-194 of apo-glycogenin protein (primer for glycogen synthesis) + Maltose | extracellular space | - | - | -
AMYLOPECTe: Amylopectin hydrolysis | Amylopectin, 900 repeat units + 299 H2O -> 300 maltotriose | extracellular space | - | - | -
AMYLe: amylose hydrolysis by alpha-1,4-amylase | amylose (n=300 repeat units, alpha-1,4-glc) + 199 H2O -> 100 D-glucose + 100 Maltose | extracellular space | 3.2.1.1 | - | -
BGLA: 1,4-beta-D-Glucan glucohydrolase | cellobiose + H2O -> 2 D-glucose | cytosol | 3.2.1.21 | 515619.16.peg.944 or 515619.16.peg.2627 or 515619.16.peg.2572 | -
MADGBG: beta-glucosidase (methyl-alpha-D-glucoside) | H2O + alpha-Methyl-D-glucoside <-> D-glucose + methanol | cytosol | 3.2.1.21 | 515619.16.peg.944 or 515619.16.peg.2627 or 515619.16.peg.2572 | -
MBDGBG: beta-glucosidase | H2O + beta-Methylglucoside <-> D-glucose + methanol | cytosol | 3.2.1.21 | 515619.16.peg.944 or 515619.16.peg.2627 or 515619.16.peg.2572 | -
DEXTRINASE: Maltodextrin glucosidase (dextrin) | Dextrin + 5 H2O -> 6 D-glucose | cytosol | 3.2.1.20 | 515619.16.peg.802 | -
FFSD: beta-fructofuranosidase | H2O + Sucrose 6-phosphate -> D-Fructose + D-Glucose 6-phosphate | cytosol | 3.2.1.26 | - | -
ISOMALT: Isomaltose 6-alpha-D-glucanohydrolase | H2O + Isomaltose, Brachiose -> 2 D-glucose | cytosol | 3.2.1.10 | 515619.16.peg.802 | -
MALT6PH: maltose-6-phosphate hydrolase | H2O + Maltose 6-phosphate -> D-Glucose 6-phosphate + D-glucose | cytosol | 3.2.1.122 | - | -
PULLe: pullulane hydrolysis by alpha-1,6 pullulanase and alpha-amylase | 399 H2O + pullulan (n=1200 repeat units, alpha-1,4 and alph-1,6 bounds) -> 400 maltotriose | extracellular space | 3.2.1.41 | - | -
AMALT1: Amylomaltase (maltotriose) | Maltose + maltotriose -> D-glucose + Maltotetraose | cytosol | 2.4.1.25 | 515619.16.peg.487 or 515619.16.peg.1674 or 515619.16.peg.486 | -
AMALT2: Amylomaltase (maltotetraose) | Maltose + Maltotetraose -> D-glucose + maltopentaose | cytosol | 2.4.1.25 | 515619.16.peg.487 or 515619.16.peg.1674 or 515619.16.peg.486 | -
AMALT3: Amylomaltase (maltopentaose) | Maltose + maltopentaose -> D-glucose + Maltohexaose | cytosol | 2.4.1.25 | 515619.16.peg.487 or 515619.16.peg.1674 or 515619.16.peg.486 | -
AMALT4: Amylomaltase (maltohexaose) | Maltose + Maltohexaose -> D-glucose + maltoheptaose | cytosol | 2.4.1.25 | 515619.16.peg.487 or 515619.16.peg.1674 or 515619.16.peg.486 | -
MLTG5: Maltodextrin glucosidase (maltoheptaose) | H2O + maltoheptaose -> D-glucose + Maltohexaose | cytosol | 3.2.1.1 | 515619.16.peg.802 | -
MLTG4: Maltodextrin glucosidase (maltohexaose) | H2O + Maltohexaose -> D-glucose + maltopentaose | cytosol | 3.2.1.1 | 515619.16.peg.802 | -
MLTG3: Maltodextrin glucosidase (maltopentaose) | H2O + maltopentaose -> D-glucose + Maltotetraose | cytosol | 3.2.1.1 | 515619.16.peg.802 | -
MLTG2: Maltodextrin glucosidase (maltotetraose) | H2O + Maltotetraose -> D-glucose + maltotriose | cytosol | 3.2.1.1 | 515619.16.peg.802 | -
MLTG1: Maltodextrin Glucosidase (Maltotriose) | H2O + maltotriose -> D-glucose + Maltose | cytosol | 3.2.1.20 | 515619.16.peg.802 | -
MALT: Alpha-Glucosidase | H2O + Maltose -> 2 D-glucose | cytosol | 3.2.1.20 | 515619.16.peg.802 or 515619.16.peg.452 or (515619.16.peg.451 or 515619.16.peg.2363) | -
MALTATr: maltose O-acetyltransferase | Acetyl-CoA + Maltose <-> Acetyl-maltose + CoA | cytosol | 2.3.1.79 | 515619.16.peg.2421 | -
MLTP1: Maltodextrin phosphorylase (maltopentaose) | maltopentaose + phosphate <-> D-Glucose 1-phosphate + Maltotetraose | cytosol | 2.4.1.1 | 515619.16.peg.2214 | -
GLCP3: Glycogen phosphorylase | Glycogen + H+ + phosphate <-> D-Glucose 1-phosphate + glycogen(n-1) | cytosol | 2.4.1.1 | 515619.16.peg.954 or 515619.16.peg.2214 | -
MLTP2: Maltodextrin phosphorylase (maltohexaose) | Maltohexaose + phosphate <-> D-Glucose 1-phosphate + maltopentaose | cytosol | 2.4.1.1 | 515619.16.peg.2214 | -
MLTP3: Maltodextrin phosphorylase (maltoheptaose) | maltoheptaose + phosphate <-> D-Glucose 1-phosphate + Maltohexaose | cytosol | 2.4.1.1 | 515619.16.peg.2214 | -
GLCS3: Glycogen synthase ADPGlc | ADP alpha-D-glucoside(2-) + glycogen(n-1) <-> ADP + Glycogen | cytosol | 2.4.1.21 | 515619.16.peg.1985 or 515619.16.peg.1791 | -

Genes: 515619.16.peg.487, 515619.16.peg.1674, 515619.16.peg.486, 515619.16.peg.944, 515619.16.peg.2627, 515619.16.peg.2572, 515619.16.peg.802, 515619.16.peg.954, 515619.16.peg.2214, 515619.16.peg.1985, 515619.16.peg.1791, 515619.16.peg.452, 515619.16.peg.451, 515619.16.peg.2363, 515619.16.peg.2421